# Xylene degradation - Suicoccus acidiformans
KEGG pathway abae00622
Organism: Suicoccus acidiformans (Prokaryotes > Bacteria > Bacilli > Suicoccus)
The steps and any description are KEGG's general ones. This genome's genes are matched to them by orthology.
Class: Metabolism > Xenobiotics biodegradation and metabolism

Reactions
* 4-Methylcatechol => 2-Hydroxy-5-methyl-cis,cis-muconic semialdehyde. 4-Methylcatechol + Oxygen <=> 2-Hydroxy-5-methyl-cis,cis-muconic semialdehyde (R05295, EC 1.13.11.2). Catalysed by catechol 2,3-dioxygenase: CL176_09120.
* 2-Hydroxy-5-methyl-cis,cis-muconate <=> 2-Oxo-5-methyl-cis-muconate (R05389, EC 5.3.2.6). Catalysed by 4-oxalocrotonate tautomerase: CL176_05475.
* 2,3-Dihydroxytoluene => 2-Hydroxy-6-keto-2,4-heptadienoate. 2,3-Dihydroxytoluene + Oxygen <=> 2-Hydroxy-6-keto-2,4-heptadienoate (R04089, EC 1.13.11.2). Catalysed by catechol 2,3-dioxygenase: CL176_09120.
